Pathway: Biotin metabolism - Burkholderia ubonensis
KEGG pathway bub00780
Organism: Burkholderia ubonensis (Prokaryotes > Bacteria > Betaproteobacteria > Burkholderia)
Projected from a reference pathway through KEGG orthologs, so not all of it need apply to this organism.
Class: Metabolism > Metabolism of cofactors and vitamins

Biotin (vitamin H or vitamin B7) is the essential cofactor of biotin-dependent carboxylases, such as pyruvate carboxylase and acetyl-CoA carboxylase. Mammals cannot synthesize biotin, while in bacteria, fungi, and plants it is synthesized from pimelate thioester through different pathways. In E. coli and many organisms, pimelate thioester is derived from malonyl-ACP. The pathway starts with the methylation to malonyl-ACP methyl ester, followed by the fatty acid chain elongation cycle to form pimeloyl-ACP methyl ester, which is then demethylated to form pimeloyl-ACP. Pimeloyl-ACP is converted to biotin through the final four steps in the biotin bicyclic ring assembly, which are conserved among biotin-producing organisms. In B. subtilis, biotin is derived from pimeloyl-ACP formed by oxidative cleavage of long-chain acyl-ACPs. Some bacteria synthesize biotin from pimeloyl-CoA derived from pimelate. Biotin is covalently attached to biotin-dependent carboxylase by biotin protein ligase, also known as holocarboxylase synthase in mammals, to form an active holocarboxylase. After degradation of the biotinylated carboxylase into biocytin, it is further degraded by biotinidase to release free biotin, which is recycled in holocarboxylase synthesis. Biotin is catabolized by beta-oxidation of the valeric acid side chain or oxidation of sulfur in the heterocyclic ring.

[Biotin biosynthesis, pimeloyl-ACP/CoA => biotin (module M00123, complete in this genome)]
1. Pimeloyl-[acyl-carrier protein] => 8-Amino-7-oxononanoate. Pimeloyl-[acyl-carrier protein] + L-Alanine <=> 8-Amino-7-oxononanoate + Acyl-carrier protein + CO2 (R10124, EC 2.3.1.47). Catalysed by 8-amino-7-oxononanoate synthase: bioF (BW23_1948).
2. New starting compound: Pimeloyl-CoA => 8-Amino-7-oxononanoate. Pimeloyl-CoA + L-Alanine <=> 8-Amino-7-oxononanoate + CoA + CO2 (R03210, EC 2.3.1.47). Catalysed by 8-amino-7-oxononanoate synthase: bioF.
3. 8-Amino-7-oxononanoate => 7,8-Diaminononanoate. S-Adenosyl-L-methionine + 8-Amino-7-oxononanoate <=> S-Adenosyl-4-methylthio-2-oxobutanoate + 7,8-Diaminononanoate (R03231, EC 2.6.1.62). Catalysed by adenosylmethionine---8-amino-7-oxononanoate aminotransferase: bioA (BW23_1949).
4. 7,8-Diaminononanoate => Dethiobiotin. ATP + 7,8-Diaminononanoate + CO2 <=> ADP + Orthophosphate + Dethiobiotin (R03182, EC 6.3.3.3). Catalysed by dethiobiotin synthetase: bioD (BW23_1947).
5. Dethiobiotin => Biotin. Dethiobiotin + Sulfur donor + 2 S-Adenosyl-L-methionine + 2 e- + 2 H+ <=> Biotin + 2 L-Methionine + 2 5'-Deoxyadenosine (R01078, EC 2.8.1.6). Catalysed by biotin synthase: bioB (BW23_1946).

[Pimeloyl-ACP biosynthesis, BioC-BioH pathway, malonyl-ACP => pimeloyl-ACP (module M00572, partly present)]
1. Malonyl-[acyl-carrier protein] => Malonyl-[acp] methyl ester. S-Adenosyl-L-methionine + Malonyl-[acyl-carrier protein] <=> S-Adenosyl-L-homocysteine + Malonyl-[acp] methyl ester (R09543, EC 2.1.1.197). Catalysed by malonyl-CoA O-methyltransferase: BW23_2035.
2. Malonyl-[acp] methyl ester => 3-Ketoglutaryl-[acp] methyl ester. Malonyl-[acp] methyl ester + Malonyl-[acyl-carrier protein] <=> 3-Ketoglutaryl-[acp] methyl ester + CO2 + Acyl-carrier protein (R10115, EC 2.3.1.179, 2.3.1.41). Catalysed by 3-oxoacyl-[acyl-carrier-protein] synthase I: BW23_2126, BW23_415, BW23_419; 3-oxoacyl-[acyl-carrier-protein] synthase II: BW23_416, BW23_4610, fabF (BW23_606), BW23_6197.
3. 3-Ketoglutaryl-[acp] methyl ester => 3-Hydroxyglutaryl-[acp] methyl ester. 3-Ketoglutaryl-[acp] methyl ester + NADPH + H+ <=> 3-Hydroxyglutaryl-[acp] methyl ester + NADP+ (R10116, EC 1.1.1.100). Catalysed by 3-oxoacyl-[acyl-carrier protein] reductase: BW23_2134, BW23_2465, BW23_2569, BW23_323, BW23_417, BW23_6061, fabG (BW23_608), BW23_6191.
4. 3-Hydroxyglutaryl-[acp] methyl ester => Enoylglutaryl-[acp] methyl ester. 3-Hydroxyglutaryl-[acp] methyl ester <=> Enoylglutaryl-[acp] methyl ester + H2O (R10117, EC 4.2.1.59). Catalysed by 3-hydroxyacyl-[acyl-carrier-protein] dehydratase: fabZ (BW23_2989), BW23_6189.
5. Enoylglutaryl-[acp] methyl ester => Glutaryl-[acp] methyl ester. Enoylglutaryl-[acp] methyl ester + NADPH + H+ <=> Glutaryl-[acp] methyl ester + NADP+ (R10118, EC 1.3.1.10). Catalysed by enoyl-[acyl-carrier protein] reductase I: BW23_3282.
6. Glutaryl-[acp] methyl ester => 3-Ketopimeloyl-[acp] methyl ester. Glutaryl-[acp] methyl ester + Malonyl-[acyl-carrier protein] <=> 3-Ketopimeloyl-[acp] methyl ester + CO2 + Acyl-carrier protein (R10119, EC 2.3.1.179, 2.3.1.41). Catalysed by 3-oxoacyl-[acyl-carrier-protein] synthase I: BW23_2126, BW23_415, BW23_419; 3-oxoacyl-[acyl-carrier-protein] synthase II: BW23_416, BW23_4610, fabF, BW23_6197.
7. 3-Ketopimeloyl-[acp] methyl ester => 3-Hydroxypimeloyl-[acp] methyl ester. 3-Ketopimeloyl-[acp] methyl ester + NADPH + H+ <=> 3-Hydroxypimeloyl-[acp] methyl ester + NADP+ (R10120, EC 1.1.1.100). Catalysed by 3-oxoacyl-[acyl-carrier protein] reductase: BW23_2134, BW23_2465, BW23_2569, BW23_323, BW23_417, BW23_6061, fabG, BW23_6191.
8. 3-Hydroxypimeloyl-[acp] methyl ester => Enoylpimeloyl-[acp] methyl ester. 3-Hydroxypimeloyl-[acp] methyl ester <=> Enoylpimeloyl-[acp] methyl ester + H2O (R10121, EC 4.2.1.59). Catalysed by 3-hydroxyacyl-[acyl-carrier-protein] dehydratase: fabZ, BW23_6189.
9. Enoylpimeloyl-[acp] methyl ester => Pimeloyl-[acyl-carrier protein] methyl ester. Enoylpimeloyl-[acp] methyl ester + NADPH + H+ <=> Pimeloyl-[acyl-carrier protein] methyl ester + NADP+ (R10122, EC 1.3.1.10). Catalysed by enoyl-[acyl-carrier protein] reductase I: BW23_3282.
10. Pimeloyl-[acyl-carrier protein] methyl ester => Pimeloyl-[acyl-carrier protein]. Reaction R09725. No gene is listed for this step.

[Further reactions]
- 8-Amino-7-(carboxyamino)nonanoate => Dethiobiotin. 8-Amino-7-(carboxyamino)nonanoate + ATP <=> Dethiobiotin + ADP + Orthophosphate (R12934, EC 6.3.3.3). Catalysed by dethiobiotin synthetase: bioD.
- Biotin => Biotinyl-5'-AMP. ATP + Biotin <=> Diphosphate + Biotinyl-5'-AMP (R01074, EC 6.3.4.15). Catalysed by BirA family transcriptional regulator, biotin operon repressor / biotin---[acetyl-CoA-carboxylase] ligase: BW23_1979.
- Biotinyl-5'-AMP => Holo-[carboxylase]. Biotinyl-5'-AMP + Apo-[carboxylase] <=> AMP + Holo-[carboxylase] (R05145, EC 6.3.4.15). Catalysed by BirA family transcriptional regulator, biotin operon repressor / biotin---[acetyl-CoA-carboxylase] ligase: BW23_1979.

[Compounds on the reference map, across all species]
L-Lysine; Urea; Biotin; 7,8-Diaminononanoate; Pimeloyl-CoA; 8-Amino-7-oxononanoate; Malonyl-[acyl-carrier protein]; Biotinyl-CoA; Dethiobiotin; Pimelate; Biocytin; Biotinyl-5'-AMP; Holo-[carboxylase]; Malonyl-[acp] methyl ester; Pimeloyl-[acyl-carrier protein]; Pimeloyl-[acyl-carrier protein] methyl ester; 3-Ketoglutaryl-[acp] methyl ester; 3-Hydroxyglutaryl-[acp] methyl ester; Enoylglutaryl-[acp] methyl ester; Glutaryl-[acp] methyl ester; 3-Ketopimeloyl-[acp] methyl ester; 3-Hydroxypimeloyl-[acp] methyl ester; Enoylpimeloyl-[acp] methyl ester; Bisnorbiotin; Tetranorbiotin; Biotin sulfoxide; Biotin sulfone; Long-chain acyl-[acyl-carrier protein]; 8-Amino-7-(carboxyamino)nonanoate

[Modules complete in this genome]
- Biotin biosynthesis, pimeloyl-ACP/CoA => biotin (M00123)

[Related pathways]
- Fatty acid biosynthesis; Lysine degradation
